Target: Ankrd13b
Organism: Rattus norvegicus (translated from human by orthology)
Evidence: text mining, prediction, high-throughput screens or automatic expansion of pathway diagrams; not curated as such by hand
Identifier: D4A1M1

Text-mined or predicted regulation:
- Transcription factors without a cited paper, each regulates transcription of Ankrd13b: A0A8I5ZMQ8, Egr1, Esr1, Ets1, Foxp1, Tfap2c [PAZAR, DoRothEA confidence D]; A0A8I6AMA1, E2f6, Rara, Six5 [ReMap, DoRothEA confidence D]; E2f4 [ARACNe-GTEx, PAZAR, DoRothEA confidence D]; Max [ARACNe-GTEx, ReMap, DoRothEA confidence C]; Zfp263 [ENCODE-proximal, PAZAR, DoRothEA confidence D]